KDO(2)-lipid A biosynthesis in Novosphingobium olei

Class: Glycolipid biosynthesis. Proteins placed by automatic annotation (unreviewed entries).

Other members. Genes: acpP (HHL27_03995, A0A7Y0BM20)
